Organism: Pueribacillus theae. Proteins placed by automatic annotation (unreviewed entries).

Sub-pathway: (4-hydroxyphenyl)pyruvate from prephenate (NAD(+) route)
Step 1 of 1: prephenate dehydrogenase (EC 1.3.1.12). Genes: DCC39_06050 (A0A2U1K5V4)
  prephenate + NAD(+) = 3-(4-hydroxyphenyl)pyruvate + CO2 + NADH [RHEA:13869]

Pathway: L-tyrosine biosynthesis (amino-acid biosynthesis) in Pueribacillus theae.
